Methylglyoxal degradation in Corvus moneduloides

Class: Secondary metabolite metabolism. Proteins placed by automatic annotation (unreviewed entries).

Sub-pathway: (R)-lactate from methylglyoxal
Step 1 of 2: lactoylglutathione lyase (EC 4.4.1.5). Genes: GLO1 (A0A8C3DUV8)
  (R)-S-lactoylglutathione = methylglyoxal + glutathione [RHEA:19069]
